# Paenisporosarcina cavernae K2R23-3

Carbohydrate-active enzymes of this genome, by CAZy family (locus or protein name [GenBank protein]).
Taxonomy ID: 2320858
Lineage: cellular organisms; Bacteria; Bacillati; Bacillota; Bacilli; Caryophanales; Caryophanaceae; Paenisporosarcina
Glycoside Hydrolases (GH) in 7 proteins; GlycosylTransferases (GT) in 14 proteins; Carbohydrate Esterases (CE) in 1 proteins; Carbohydrate-Binding Modules (CBM) in 7 proteins

GH13
  D3873_01395 [AYC28588.1]
  D3873_03590 [AYC28997.1]
  D3873_01360 [AYC30740.1]
GH16
  D3873_03055 [AYC28896.1]
GH23
  D3873_03715 [AYC29022.1]
GH73
  D3873_03030 [AYC28893.1]
GHnc
  D3873_06190 [AYC29491.1]
GT2
  D3873_03050 [AYC28895.1]
  D3873_02690 [AYC28830.1]
GT4
  D3873_03130 [AYC28910.1]
  D3873_03155 [AYC28914.1]
  D3873_05730 (BshA) [AYC29406.1]
GT26
  D3873_03140 [AYC28912.1]
GT28
  D3873_05995 [AYC29455.1]
GT51
  D3873_08685 [AYC29946.1]
  D3873_02470 [AYC28790.1]
  D3873_05795 [AYC29419.1]
  D3873_08145 [AYC30803.1]
GT119
  D3873_04220 [AYC29122.1]
  D3873_11220 [AYC30375.1]
  D3873_04430 [AYC29162.1]
CE4
  D3873_10370 [AYC30236.1]
CBM50
  D3873_00390 [AYC28401.1]
  D3873_05510 [AYC29365.1]
  D3873_07445 [AYC29734.1]
  D3873_01275 [AYC28566.1]
  D3873_00475 [AYC30730.1]
  D3873_07535 [AYC30797.1]
CBM50+CBM50
  D3873_11700 [AYC30463.1]